A KEGG organism pathway
Organism: Pantoea alhagi (Prokaryotes > Bacteria > Enterobacteria > Pantoea)
Genes are placed on KEGG's reference pathway by orthology. The organism may not use every step.

Reaction sequence 1:
1) 5-Phospho-alpha-D-ribose 1-diphosphate <=> 1-(5-Phospho-D-ribosyl)-ATP. 1-(5-Phospho-D-ribosyl)-ATP + Diphosphate <=> ATP + 5-Phospho-alpha-D-ribose 1-diphosphate (R01071, EC 2.4.2.17). Catalysed by ATP phosphoribosyltransferase: B1H58_14645.
2) 1-(5-Phospho-D-ribosyl)-ATP => Phosphoribosyl-AMP. 1-(5-Phospho-D-ribosyl)-ATP + H2O <=> Phosphoribosyl-AMP + Diphosphate (R04035, EC 3.6.1.31). Catalysed by phosphoribosyl-AMP cyclohydrolase / phosphoribosyl-ATP pyrophosphohydrolase: B1H58_14610.
3) Phosphoribosyl-AMP => 5-(5-Phospho-D-ribosylaminoformimino)-1-(5-phosphoribosyl)-imidazole-4-carboxamide. Phosphoribosyl-AMP + H2O <=> 5-(5-Phospho-D-ribosylaminoformimino)-1-(5-phosphoribosyl)-imidazole-4-carboxamide (R04037, EC 3.5.4.19). Catalysed by phosphoribosyl-AMP cyclohydrolase / phosphoribosyl-ATP pyrophosphohydrolase: B1H58_14610.
4) 5-(5-Phospho-D-ribosylaminoformimino)-1-(5-phosphoribosyl)-imidazole-4-carboxamide <=> N-(5'-Phospho-D-1'-ribulosylformimino)-5-amino-1-(5''-phospho-D-ribosyl)-4-imidazolecarboxamide (R04640, EC 5.3.1.16). Catalysed by phosphoribosylformimino-5-aminoimidazole carboxamide ribotide isomerase: B1H58_14620.
5) N-(5'-Phospho-D-1'-ribulosylformimino)-5-amino-1-(5''-phospho-D-ribosyl)-4-imidazolecarboxamide => D-erythro-1-(Imidazol-4-yl)glycerol 3-phosphate. N-(5'-Phospho-D-1'-ribulosylformimino)-5-amino-1-(5''-phospho-D-ribosyl)-4-imidazolecarboxamide + L-Glutamine <=> D-erythro-1-(Imidazol-4-yl)glycerol 3-phosphate + 1-(5'-Phosphoribosyl)-5-amino-4-imidazolecarboxamide + L-Glutamate (R04558, EC 4.3.2.10). Catalysed by imidazole glycerol-phosphate synthase subunit HisF: B1H58_14615; imidazole glycerol-phosphate synthase subunit HisH: B1H58_14625.
6) D-erythro-1-(Imidazol-4-yl)glycerol 3-phosphate => 3-(Imidazol-4-yl)-2-oxopropyl phosphate. D-erythro-1-(Imidazol-4-yl)glycerol 3-phosphate <=> 3-(Imidazol-4-yl)-2-oxopropyl phosphate + H2O (R03457, EC 4.2.1.19). Catalysed by imidazoleglycerol-phosphate dehydratase / histidinol-phosphatase: B1H58_14630.
7) 3-(Imidazol-4-yl)-2-oxopropyl phosphate <=> L-Histidinol phosphate. L-Histidinol phosphate + 2-Oxoglutarate <=> 3-(Imidazol-4-yl)-2-oxopropyl phosphate + L-Glutamate (R03243, EC 2.6.1.9). Catalysed by histidinol-phosphate aminotransferase: B1H58_14635.
8) L-Histidinol phosphate => L-Histidinol. L-Histidinol phosphate + H2O <=> L-Histidinol + Orthophosphate (R03013, EC 3.1.3.15). Catalysed by imidazoleglycerol-phosphate dehydratase / histidinol-phosphatase: B1H58_14630.
9) L-Histidinol => L-Histidinal. L-Histidinol + NAD+ <=> L-Histidinal + NADH + H+ (R03012, EC 1.1.1.23). Catalysed by histidinol dehydrogenase: B1H58_14640.
10) L-Histidinal => L-Histidine. L-Histidinal + H2O + NAD+ <=> L-Histidine + NADH + H+ (R01163, EC 1.1.1.23). Catalysed by histidinol dehydrogenase: B1H58_14640.

Reaction sequence 2 (genes listed for only part of it):
1) L-Histidine => Urocanate. L-Histidine <=> Urocanate + Ammonia (R01168, EC 4.3.1.3). Catalysed by histidine ammonia-lyase: B1H58_12630.
2) Urocanate => 4-Imidazolone-5-propanoate. 4-Imidazolone-5-propanoate <=> Urocanate + H2O (R02914, EC 4.2.1.49). Catalysed by urocanate hydratase: B1H58_12635.
3) 4-Imidazolone-5-propanoate => N-Formimino-L-glutamate. 4-Imidazolone-5-propanoate + H2O <=> N-Formimino-L-glutamate (R02288, EC 3.5.2.7). Catalysed by imidazolonepropionase: B1H58_12650.
4) N-Formimino-L-glutamate => N-Formyl-L-glutamate. Reaction R02286. No gene is listed for this step.
5) N-Formyl-L-glutamate => L-Glutamate. Reaction R00525. No gene is listed for this step.
* Alternative to steps 4-5: N-Formimino-L-glutamate => L-Glutamate. N-Formimino-L-glutamate + H2O <=> L-Glutamate + Formamide (R02285, EC 3.5.3.8). Catalysed by formiminoglutamase: B1H58_12645.

The pathway described above: Histidine metabolism - Pantoea alhagi
KEGG pathway palh00340
Class: Metabolism > Amino acid metabolism

Modules complete in this genome:
* Histidine biosynthesis, PRPP => histidine (M00026)
* Histidine degradation, histidine => N-formiminoglutamate => glutamate (M00045)
